# Protein homeostasis > ubiquitin-proteasome system > ubiquitin-fold protein conjugation > Cullin-based ubiquitylation complexes > SKP1-CUL1-FBX (SCF) E3 ubiquitin ligase complexes > F-BOX substrate adaptor activities

Organism: Populus trichocarpa
Source: MapMan bin assignment (PLAZA 5.0)

Protein homeostasis > ubiquitin-proteasome system > ubiquitin-fold protein conjugation > Cullin-based ubiquitylation complexes > SKP1-CUL1-FBX (SCF) E3 ubiquitin ligase complexes > F-BOX substrate adaptor activities > substrate adaptor (UFO) (2):
- LOC18094652 (protein UNUSUAL FLORAL ORGANS)
- LOC7461963 (protein UNUSUAL FLORAL ORGANS)

Protein homeostasis > ubiquitin-proteasome system > ubiquitin-fold protein conjugation > Cullin-based ubiquitylation complexes > SKP1-CUL1-FBX (SCF) E3 ubiquitin ligase complexes > F-BOX substrate adaptor activities > substrate adaptor (EDL) (2):
LOC7472616, LOC7484560

Protein homeostasis > ubiquitin-proteasome system > ubiquitin-fold protein conjugation > Cullin-based ubiquitylation complexes > SKP1-CUL1-FBX (SCF) E3 ubiquitin ligase complexes > F-BOX substrate adaptor activities > substrate adaptor (FBX) (84):
LOC18097332 LOC7464093 LOC7466433 LOC112328496 LOC7480112 LOC18107086 LOC7476389 LOC18097662 LOC7484540 LOC7465268 LOC18099154 LOC112323254 LOC7474979 LOC7470945 LOC7475034 LOC7454906 LOC7491941 LOC18094050 LOC7496965 LOC7463151 LOC7476810 LOC7464547 LOC7457746 LOC7489437 LOC7490785
LOC7463678 LOC7476884 LOC18103577 LOC18106888 LOC7469194 LOC7468115 Potri.001G224200 LOC18099149 LOC7469160 LOC7454732 LOC7484853 LOC7490831 LOC7469470 LOC7461647 LOC7457374 LOC7495169 LOC7485200 LOC7454236 LOC127905188 LOC7496083 LOC18101846 LOC7461646 LOC7463137 LOC7458039 LOC7476400
LOC18101177 LOC7463674 LOC7467399 LOC7461539 LOC7475611 LOC7486677 LOC7480375 LOC7474906 LOC7455824 LOC7484539 LOC18107094 LOC18107371 LOC7472000 LOC7494129 LOC7460830 LOC7484571 LOC7461180 LOC112328195 LOC7489391 LOC18096229 LOC7497783 LOC7485594 LOC7472683 LOC7464263 LOC7491742
LOC18098125 Potri.017G134500 LOC7495309 LOC18104843 LOC18098432 LOC7454572 LOC7462590 LOC7486606 LOC112324558

Protein homeostasis > ubiquitin-proteasome system > ubiquitin-fold protein conjugation > Cullin-based ubiquitylation complexes > SKP1-CUL1-FBX (SCF) E3 ubiquitin ligase complexes > F-BOX substrate adaptor activities > substrate adaptor (RAE-like) (5):
LOC18098637 LOC7488750 LOC7487347 LOC7498149 LOC7478924

Identifier: 19.2.2.8.1.4
Parent bin: Protein homeostasis > ubiquitin-proteasome system > ubiquitin-fold protein conjugation > Cullin-based ubiquitylation complexes > SKP1-CUL1-FBX (SCF) E3 ubiquitin ligase complexes
Child terms with annotated genes: Protein homeostasis > ubiquitin-proteasome system > ubiquitin-fold protein conjugation > Cullin-based ubiquitylation complexes > SKP1-CUL1-FBX (SCF) E3 ubiquitin ligase complexes > F-BOX substrate adaptor activities > substrate adaptor (UFO) (2); Protein homeostasis > ubiquitin-proteasome system > ubiquitin-fold protein conjugation > Cullin-based ubiquitylation complexes > SKP1-CUL1-FBX (SCF) E3 ubiquitin ligase complexes > F-BOX substrate adaptor activities > substrate adaptor (EDL) (2); Protein homeostasis > ubiquitin-proteasome system > ubiquitin-fold protein conjugation > Cullin-based ubiquitylation complexes > SKP1-CUL1-FBX (SCF) E3 ubiquitin ligase complexes > F-BOX substrate adaptor activities > substrate adaptor (FBX) (84); Protein homeostasis > ubiquitin-proteasome system > ubiquitin-fold protein conjugation > Cullin-based ubiquitylation complexes > SKP1-CUL1-FBX (SCF) E3 ubiquitin ligase complexes > F-BOX substrate adaptor activities > substrate adaptor (RAE-like) (5)
